Polypeptide chain elongation in Orchesella cincta

Class: Protein biosynthesis. Proteins placed by automatic annotation (unreviewed entries).

Other members. Genes: Ocin01_04018 (A0A1D2NBM0)
